One subsystem of EMBL GEMs Moritella viscosa, a genome-scale metabolic model of Moritella viscosa: 3 reactions and 3 genes.
The model file names no subsystems; reactions are grouped by the subsystem or pathway that their identifiers have in BiGG, VMH, KEGG or MetaCyc, so a group may be only a fragment of its pathway.

- ATP + Coenzyme A + Hexadecanoate (n-C16:0) => AMP + Palmitoyl-CoA (n-C16:0CoA) + Diphosphate in the cytosol. Fatty acid  CoA ligase  hexadecanoate (EC 6.2.1.3), encoded by WP_045109010.1 or BT797_RS06820 [WP_045110044_1] or WP_045111787.1.
- ATP + Coenzyme A + Hexadecenoate (n-C16:1) => AMP + Hexadecenoyl-CoA (n-C16:1CoA) + Diphosphate in the cytosol. Fatty acid  CoA ligase  hexadecenoate, encoded by BT797_RS06820 [WP_045110044_1].
- ATP + Coenzyme A + Octadecenoate (n-C18:1) => AMP + Octadecenoyl-CoA (n-C18:1CoA) + Diphosphate in the cytosol. Fatty acid  CoA ligase  octadecenoate, encoded by BT797_RS06820 [WP_045110044_1].

Genes: WP_045109010.1, BT797_RS06820, WP_045111787.1

Subsystem: Fatty acid activation